# Thiamine metabolism - Coccinella septempunctata (seven-spotted ladybird)
KEGG pathway cset00730
Organism: Coccinella septempunctata (seven-spotted ladybird) (Eukaryotes > Animals > Insects > Coleoptera)
The steps and any description are KEGG's general ones. This genome's genes are matched to them by orthology.
Class: Metabolism > Metabolism of cofactors and vitamins

## Reactions
- Thiamin monophosphate => Thiamine. Thiamin monophosphate + H2O <=> Thiamine + Orthophosphate (R02135, EC 3.1.3.1, 3.1.3.2). Catalysed by alkaline phosphatase: 123316023, 123317045; low molecular weight phosphotyrosine protein phosphatase: 123320311.
- Thiamine => Thiamin diphosphate. ATP + Thiamine <=> AMP + Thiamin diphosphate (R00619, EC 2.7.6.2). Catalysed by thiamine pyrophosphokinase: 123316078.
- Thiamin diphosphate => Thiamin monophosphate. Thiamin diphosphate + H2O <=> Thiamin monophosphate + Orthophosphate (R00615, EC 3.6.1.15). Catalysed by nucleoside-triphosphatase: 123313866.
- Thiamin diphosphate => Thiamin triphosphate. Thiamin diphosphate + ADP <=> Thiamin triphosphate + AMP (R11319, EC 2.7.4.3). Catalysed by adenylate kinase: Ak2 (123322096), 123314768, 123315345, 123308432.
- [Enzyme]-cysteine + L-Cysteine => [Enzyme]-S-sulfanylcysteine. [Enzyme]-cysteine + L-Cysteine <=> [Enzyme]-S-sulfanylcysteine + L-Alanine (R07460, EC 2.8.1.7). Catalysed by cysteine desulfurase: Nfs1 (123311358).
